Limonene and pinene degradation - Bradyrhizobium vignae
KEGG pathway bvz00903
Organism: Bradyrhizobium vignae (Prokaryotes > Bacteria > Alphaproteobacteria > Bradyrhizobium)
The steps and any description are KEGG's general ones. This genome's genes are matched to them by orthology.
Class: Metabolism > Metabolism of terpenoids and polyketides

[Reactions]
- (3S,6R)-6-Isopropenyl-3-methyl-2-oxo-oxepanone => (5R)-6-Hydroxy-5-isopropenyl-2-methylhexanoate. (3S,6R)-6-Isopropenyl-3-methyl-2-oxo-oxepanone + H2O <=> (5R)-6-Hydroxy-5-isopropenyl-2-methylhexanoate (R06391, EC 3.1.1.83). Catalysed by epsilon-lactone hydrolase: BRAD3257_4361.
- (4R,7R)-4-Isopropenyl-7-methyl-2-oxo-oxepanone => (3R)-6-Hydroxy-3-isopropenyl-heptanoate. (4R,7R)-4-Isopropenyl-7-methyl-2-oxo-oxepanone + H2O <=> (3R)-6-Hydroxy-3-isopropenyl-heptanoate (R06390, EC 3.1.1.83). Catalysed by epsilon-lactone hydrolase: BRAD3257_4361.
- Perillyl aldehyde => Perillic acid. Perillyl aldehyde + H2O + NAD+ <=> Perillic acid + NADH + H+ (R06366, EC 1.2.1.3). Catalysed by aldehyde dehydrogenase (NAD+): dhaS (BRAD3257_1044), ald (BRAD3257_1793), puuC (BRAD3257_2293), ald (BRAD3257_2370), dhaS (BRAD3257_2382), ald (BRAD3257_4950), ald (BRAD3257_5891).
- (3S,6S)-6-Isopropenyl-3-methyl-2-oxo-oxepanone => (5S)-6-Hydroxy-5-isopropenyl-2-methylhexanoate. (3S,6S)-6-Isopropenyl-3-methyl-2-oxo-oxepanone + H2O <=> (5S)-6-Hydroxy-5-isopropenyl-2-methylhexanoate (R06393, EC 3.1.1.83). Catalysed by epsilon-lactone hydrolase: BRAD3257_4361.
- (4S,7R)-4-Isopropenyl-7-methyl-2-oxo-oxepanone => (3S)-6-Hydroxy-3-isopropenyl-heptanoate. (4S,7R)-4-Isopropenyl-7-methyl-2-oxo-oxepanone + H2O <=> (3S)-6-Hydroxy-3-isopropenyl-heptanoate (R06392, EC 3.1.1.83). Catalysed by epsilon-lactone hydrolase: BRAD3257_4361.
- (R)-Limonene => Limonene-1,2-epoxide. (R)-Limonene + NADH + Oxygen + H+ <=> Limonene-1,2-epoxide + NAD+ + H2O (R06398, EC 1.14.13.107). Catalysed by limonene 1,2-monooxygenase: limB (BRAD3257_8837).
- (S)-Limonene => (4S)-Limonene-1,2-epoxide. (S)-Limonene + NADH + H+ + Oxygen <=> (4S)-Limonene-1,2-epoxide + NAD+ + H2O (R09385, EC 1.14.13.107). Catalysed by limonene 1,2-monooxygenase: limB.
- (S)-Limonene => (4S)-Limonene-1,2-epoxide. (S)-Limonene + NADPH + Oxygen + H+ <=> (4S)-Limonene-1,2-epoxide + NADP+ + H2O (R09389, EC 1.14.13.107). Catalysed by limonene 1,2-monooxygenase: limB.
- (R)-Limonene => Limonene-1,2-epoxide. (R)-Limonene + NADPH + Oxygen + H+ <=> Limonene-1,2-epoxide + NADP+ + H2O (R09393, EC 1.14.13.107). Catalysed by limonene 1,2-monooxygenase: limB.
